Organism: Arabidopsis thaliana
Source: MapMan bin assignment (Mercator4 X4, Ensembl Plants 39)

Genes assigned to this bin (1):
- AT1G64625 (Serine/threonine-protein kinase WNK (With No Lysine)-like protein)

MapMan bin: Cell cycle > mitosis and meiosis > meiotic recombination > meiotic initiation > FST meiotic synchrony regulator
Identifier: 13.3.6.1.1
Parent bin: Cell cycle > mitosis and meiosis > meiotic recombination > meiotic initiation
